One subsystem of AGORA2 Collinsella aerofaciens ERR2230090, a genome-scale metabolic model of Collinsella aerofaciens ERR2230090, version 2.01: 4 reactions and 4 genes.

- Adenine + 5-Phospho-alpha-D-ribose 1-diphosphate -> AMP + Diphosphate in the cytosol. Adenine Phosphoribosyltransferase (EC 2.4.2.7, 2.4.2.8), encoded by ERR2230090.contigs.RAST.CDS.1618. Rhea 16612; KEGG R00190; MetaNetX MNXR95482.
- Guanine + 5-Phospho-alpha-D-ribose 1-diphosphate -> GMP + Diphosphate in the cytosol. Guanine Phosphoribosyltransferase (EC 2.4.2.22, 2.4.2.7, 2.4.2.8), encoded by ERR2230090.contigs.RAST.CDS.1096. Rhea 25427; KEGG R01229; MetaNetX MNXR100409.
- Hypoxanthine + 5-Phospho-alpha-D-ribose 1-diphosphate -> IMP + Diphosphate in the cytosol. Hypoxanthine Phosphoribosyltransferase (Hypoxanthine) (EC 2.4.2.8), encoded by ERR2230090.contigs.RAST.CDS.1096. Rhea 17976; KEGG R01132; MetaNetX MNXR100752.
- 5-Phospho-alpha-D-ribose 1-diphosphate + uracil -> Diphosphate + UMP in the cytosol. uracil phosphoribosyltransferase (EC 2.4.2.9), encoded by ERR2230090.contigs.RAST.CDS.1566 and (ERR2230090.contigs.RAST.CDS.1013 or ERR2230090.contigs.RAST.CDS.1566). KEGG R00966; MetaNetX MNXR105142.

Genes: ERR2230090.contigs.RAST.CDS.1618, ERR2230090.contigs.RAST.CDS.1096, ERR2230090.contigs.RAST.CDS.1566, ERR2230090.contigs.RAST.CDS.1013

Subsystem: Nucleotide salvage pathway